Organism: Gracilibacillus kekensis. Proteins placed by automatic annotation (unreviewed entries).

Sub-pathway: glycerone phosphate from L-rhamnose
Step 1 of 3: L-rhamnose isomerase (EC 5.3.1.14). Genes: rhaA (SAMN05216179_2327, A0A1M7PLY7)
  L-rhamnopyranose = L-rhamnulose [RHEA:23160]

Pathway: L-rhamnose degradation (carbohydrate degradation) in Gracilibacillus kekensis.
